Organism: Oryza brachyantha
Source: MapMan bin assignment (PLAZA 5.0)

Genes assigned to this bin (1):
- LOC102719143 (protein MANNAN SYNTHESIS-RELATED 1-like)

MapMan bin: Cell wall organisation > hemicellulose > heteromannan > biosynthesis > mannan biosynthesis accessory protein
Identifier: 21.2.3.1.2
Parent bin: Cell wall organisation > hemicellulose > heteromannan > biosynthesis
